Thymidylate biosynthesis in Halocatena salina AD-1

Genome GCF_023115355.1 (Euryarchaeota); 3 of 7 orthologous groups present.

- Dcd, dCTP deaminase (COG0717; EC 3.5.4.13): MW046_RS06105 (WP_247994670.1, 195 aa), MW046_RS06205 (WP_247994689.1, 162 aa)
- ThyX, Thymidylate synthase, FAD-dependent (COG1351; EC 2.1.1.148): MW046_RS02975 (WP_247994084.1, 247 aa)
- Tmk, Thymidylate kinase (COG0125; EC 2.7.4.9): MW046_RS06760 (WP_247992375.1, 191 aa)
Not found in this genome: NrdD (COG1328), Dut (COG0756), Dut2 (COG4508), ThyA (COG0207)
